TCA cycle in Draconibacterium orientale FH5T

Genome GCF_000626635.1 (Bacteroidota); 13 of 16 orthologous groups present.

- GltA, Citrate synthase (COG0372; EC 2.3.3.16): FH5T_RS12880 (WP_038559465.1, 439 aa)
  oxaloacetate + acetyl-CoA + H2O = citrate + CoA + H(+)
- AcnA, Aconitase A (COG1048; EC 4.2.1.3): FH5T_RS12895 (WP_038559474.1, 753 aa)
  citrate = D-threo-isocitrate
- Icd, Isocitrate dehydrogenase (COG0538; EC 1.1.1.42): FH5T_RS12885 (WP_038559468.1, 421 aa), FH5T_RS12890 (WP_038559471.1, 408 aa)
  D-threo-isocitrate + NADP(+) = 2-oxoglutarate + CO2 + NADPH
- LeuB, Isocitrate dehydrogenase (COG0473; EC 1.1.1.42): FH5T_RS14230 (WP_038560156.1, 354 aa)
  D-threo-isocitrate + NADP(+) = 2-oxoglutarate + CO2 + NADPH
- SucA, 2-oxoglutarate dehydrogenase complex, dehydrogenase (E1) component (COG0567; EC 1.2.4.2): FH5T_RS00055 (WP_038554010.1, 911 aa)
  N(6)-[(R)-lipoyl]-L-lysyl-[protein] + 2-oxoglutarate + H(+) = N(6)-[(R)-S(8)-succinyldihydrolipoyl]-L-lysyl-[protein] + CO2
- SucD, Succinyl-CoA synthetase, alpha subunit (COG0074; EC 6.2.1.5): FH5T_RS10370 (WP_038558238.1, 290 aa)
  succinate + ATP + CoA = succinyl-CoA + ADP + phosphate
- SucC, Succinyl-CoA synthetase, beta subunit (COG0045; EC 6.2.1.5): FH5T_RS10365 (WP_038558236.1, 377 aa)
  succinate + ATP + CoA = succinyl-CoA + ADP + phosphate
- SdhA, Succinate dehydrogenase, flavoprotein subunit (COG1053; EC 1.3.5.1): FH5T_RS08185 (WP_038557497.1, 646 aa)
  a quinone + succinate = fumarate + a quinol
- SdhB/FrdB, Succinate dehydrogenase, Fe-S protein subunit (COG0479; EC 1.3.5.1): FH5T_RS08195 (WP_038557499.1, 253 aa)
  a quinone + succinate = fumarate + a quinol
- TtdA, Fumarate hydratase class I, N-terminal domain (COG1951; EC 4.2.1.2): FH5T_RS20050 (WP_038562967.1, 534 aa)
  (S)-malate = fumarate + H2O
- FumA, Fumarate hydratase class I, C-terminal domain (COG1838; EC 4.2.1.2): FH5T_RS20050 (WP_038562967.1, 534 aa)
  (S)-malate = fumarate + H2O
- FumC, Fumarase hydratase, class II (COG0114; EC 4.2.1.2): FH5T_RS12460 (WP_038559214.1, 471 aa)
  (S)-malate = fumarate + H2O
- Mdh, Malate dehydrogenase (COG0039; EC 1.1.1.37): FH5T_RS10175 (WP_038558157.1, 306 aa)
  (S)-malate + NAD(+) = oxaloacetate + NADH + H(+)
Not found in this genome: AcnB (COG1049), IcdM (COG2838), AllD (COG2055)
